Valine, leucine and isoleucine degradation in unclassified RF39 Mollicutes (metagenomic species pangenome msp_1328)
Subsystem of Gut microbiome atlas model msp_1328, a genome-scale metabolic model of unclassified RF39 Mollicutes (metagenomic species pangenome msp_1328). It holds 3 reactions.
The model file names no subsystems; reactions are grouped by the subsystem or pathway that their identifiers have in BiGG, VMH, KEGG or MetaCyc, so a group may be only a fragment of its pathway.

reaction | equation | compartment | EC | gene rule | PMID
L-Leucine:2-oxoglutarate aminotransferase | 2-Oxoglutarate + L-Leucine <-> L-Glutamate + 4MOP | cytosol | 2.6.1.42, 2.6.1.6, 2.6.1.67 | - | -
L-Valine:2-oxoglutarate aminotransferase | 2-Oxoglutarate + L-Valine <-> L-Glutamate + 3-Methyl-2-oxobutanoate | cytosol | 2.6.1.42, 2.6.1.6 | - | -
L-Isoleucine:2-oxoglutarate aminotransferase | 2-Oxoglutarate + L-Isoleucine <-> L-Glutamate + 3MOP | cytosol | 2.6.1.42 | - | -